Folate biosynthesis - Roseicyclus marinus
KEGG pathway rmai00790
Organism: Roseicyclus marinus (Prokaryotes > Bacteria > Alphaproteobacteria > Roseicyclus)
Projected from a reference pathway through KEGG orthologs, so not all of it need apply to this organism.
Class: Metabolism > Metabolism of cofactors and vitamins

Molybdenum cofactor biosynthesis, GTP => molybdenum cofactor (module M00880, complete in this genome)
(1) GTP => (8S)-3',8-Cyclo-7,8-dihydroguanosine 5'-triphosphate. GTP + S-Adenosyl-L-methionine + Reduced acceptor <=> (8S)-3',8-Cyclo-7,8-dihydroguanosine 5'-triphosphate + 5'-Deoxyadenosine + L-Methionine + Acceptor (R09394, EC 4.1.99.22). Catalysed by GTP 3',8-cyclase: moaA (MACH21_22310).
(2) (8S)-3',8-Cyclo-7,8-dihydroguanosine 5'-triphosphate => Precursor Z. (8S)-3',8-Cyclo-7,8-dihydroguanosine 5'-triphosphate + H2O <=> Precursor Z + Diphosphate (R11372, EC 4.6.1.17). Catalysed by cyclic pyranopterin monophosphate synthase: moaC (MACH21_12300).
(3) Precursor Z => Molybdopterin. Precursor Z + 2 Thiocarboxy-[sulfur-carrier protein] <=> Molybdopterin + 2 Sulfur-carrier protein (R09395, EC 2.8.1.12). Catalysed by molybdopterin synthase catalytic subunit: moaE (MACH21_02080).
(4) Molybdopterin => Adenylated molybdopterin. ATP + Molybdopterin <=> Diphosphate + Adenylated molybdopterin (R09726, EC 2.7.7.75). Catalysed by molybdopterin adenylyltransferase: moaB (MACH21_02290).
(5) Adenylated molybdopterin => Molybdoenzyme molybdenum cofactor. Adenylated molybdopterin + Molybdate <=> Molybdoenzyme molybdenum cofactor + AMP + H2O (R09735, EC 2.10.1.1). Catalysed by molybdopterin molybdotransferase: MACH21_08340, MACH21_08530, MACH21_12290.

Tetrahydrofolate biosynthesis, GTP => THF (module M00126, partly present)
(1) GTP => Formamidopyrimidine nucleoside triphosphate. GTP + H2O <=> Formamidopyrimidine nucleoside triphosphate (R00428, EC 3.5.4.16). Catalysed by GTP cyclohydrolase IB: folE2 (MACH21_20050).
(2) Formamidopyrimidine nucleoside triphosphate => 2,5-Diaminopyrimidine nucleoside triphosphate. Formamidopyrimidine nucleoside triphosphate + H2O <=> 2,5-Diaminopyrimidine nucleoside triphosphate + Formate (R05046, EC 3.5.4.16). Catalysed by GTP cyclohydrolase IB: folE2.
(3) 2,5-Diaminopyrimidine nucleoside triphosphate <=> 2,5-Diamino-6-(5'-triphosphoryl-3',4'-trihydroxy-2'-oxopentyl)-amino-4-oxopyrimidine (R05048, EC 3.5.4.16). Catalysed by GTP cyclohydrolase IB: folE2.
(4) 2,5-Diamino-6-(5'-triphosphoryl-3',4'-trihydroxy-2'-oxopentyl)-amino-4-oxopyrimidine => 7,8-Dihydroneopterin 3'-triphosphate. 7,8-Dihydroneopterin 3'-triphosphate + H2O <=> 2,5-Diamino-6-(5'-triphosphoryl-3',4'-trihydroxy-2'-oxopentyl)-amino-4-oxopyrimidine (R04639, EC 3.5.4.16). Catalysed by GTP cyclohydrolase IB: folE2.
(5) 7,8-Dihydroneopterin 3'-triphosphate => Dihydroneopterin phosphate. Reaction R04638. No gene is listed for this step.
(6) Dihydroneopterin phosphate => 7,8-Dihydroneopterin. Reaction R04621. No gene is listed for this step.
(7) 7,8-Dihydroneopterin => 6-(Hydroxymethyl)-7,8-dihydropterin. 7,8-Dihydroneopterin <=> Glycolaldehyde + 6-(Hydroxymethyl)-7,8-dihydropterin (R03504, EC 4.1.2.25). Catalysed by 7,8-dihydroneopterin aldolase/epimerase/oxygenase: MACH21_20730.
(8) 6-(Hydroxymethyl)-7,8-dihydropterin => 6-Hydroxymethyl-7,8-dihydropterin diphosphate. ATP + 6-(Hydroxymethyl)-7,8-dihydropterin <=> AMP + 6-Hydroxymethyl-7,8-dihydropterin diphosphate (R03503, EC 2.7.6.3). Catalysed by 2-amino-4-hydroxy-6-hydroxymethyldihydropteridine diphosphokinase: FolK (MACH21_30550).
(9) From the product of step 7: 6-(Hydroxymethyl)-7,8-dihydropterin => Dihydropteroate. 6-(Hydroxymethyl)-7,8-dihydropterin + 4-Aminobenzoate <=> Dihydropteroate + H2O (R03066, EC 2.5.1.15). Catalysed by dihydropteroate synthase: MACH21_20710.
(10) From the product of step 8: 6-Hydroxymethyl-7,8-dihydropterin diphosphate => Dihydropteroate. 6-Hydroxymethyl-7,8-dihydropterin diphosphate + 4-Aminobenzoate <=> Diphosphate + Dihydropteroate (R03067, EC 2.5.1.15). Catalysed by dihydropteroate synthase: MACH21_20710.
(11) Dihydropteroate => Dihydrofolate. ATP + Dihydropteroate + L-Glutamate <=> ADP + Orthophosphate + Dihydrofolate (R02237, EC 6.3.2.12, 6.3.2.17). Catalysed by dihydrofolate synthase / folylpolyglutamate synthase: folC (MACH21_33410).
(12) Dihydrofolate <=> Tetrahydrofolate. Reaction R00936 or R00939. No gene is listed for this step.

Further reactions
- GTP => 2,5-Diamino-6-(5-phospho-D-ribosylamino)pyrimidin-4(3H)-one. GTP + 4 H2O <=> Formate + 2,5-Diamino-6-(5-phospho-D-ribosylamino)pyrimidin-4(3H)-one + 2 Orthophosphate (R00425, EC 3.5.4.25). Catalysed by GTP cyclohydrolase II: ribA_1 (MACH21_02590), ribA_2 (MACH21_08980); 3,4-dihydroxy 2-butanone 4-phosphate synthase / GTP cyclohydrolase II: ribBA (MACH21_24990).
- 7,8-Dihydroneopterin => 7,8-Dihydroxanthopterin. 7,8-Dihydroneopterin + Oxygen <=> 7,8-Dihydroxanthopterin + Formate + Glycolaldehyde (R11037, EC 1.13.11.81). Catalysed by 7,8-dihydroneopterin aldolase/epimerase/oxygenase: MACH21_20730.
- 7,8-Dihydroneopterin <=> 7,8-Dihydromonapterin (R11073, EC 5.1.99.8). Catalysed by 7,8-dihydroneopterin aldolase/epimerase/oxygenase: MACH21_20730.
- Tetrahydrofolate <=> THF-L-glutamate. ATP + Tetrahydrofolate + L-Glutamate <=> ADP + Orthophosphate + THF-L-glutamate (R00942, EC 6.3.2.17). Catalysed by dihydrofolate synthase / folylpolyglutamate synthase: folC.
- 4a-Hydroxytetrahydrobiopterin => Dihydrobiopterin. 4a-Hydroxytetrahydrobiopterin <=> Dihydrobiopterin + H2O (R04734, EC 4.2.1.96). Catalysed by 4a-hydroxytetrahydrobiopterin dehydratase: MACH21_00180.
- Molybdoenzyme molybdenum cofactor => Guanylyl molybdenum cofactor. Molybdoenzyme molybdenum cofactor + GTP <=> Guanylyl molybdenum cofactor + Diphosphate (R11581, EC 2.7.7.77). Catalysed by molybdenum cofactor guanylyltransferase: mobA (MACH21_08510).
- THF-polyglutamate <=> THF-polyglutamate. ATP + THF-polyglutamate(n) + L-Glutamate <=> ADP + Orthophosphate + THF-polyglutamate(n+1) (R04241, EC 6.3.2.17). Catalysed by dihydrofolate synthase / folylpolyglutamate synthase: folC.

Compounds on the reference map, across all species
GTP; Tetrahydrofolate; 5-Phospho-alpha-D-ribose 1-diphosphate; 4-Hydroxybenzoate; Chorismate; Glycolaldehyde; Dihydrobiopterin; Tetrahydrobiopterin; Dihydrofolate; Folate; 4-Aminobenzoate; Sepiapterin; Dihydropteroate; 5,6,7,8-Tetrahydromethanopterin; 6-(Hydroxymethyl)-7,8-dihydropterin; 2,5-Diamino-6-(5-phospho-D-ribosylamino)pyrimidin-4(3H)-one; Pyrimidodiazepine; 7,8-Dihydrobiopterin; THF-polyglutamate; 6-Pyruvoyltetrahydropterin; 6-Lactoyl-5,6,7,8-tetrahydropterin; 6-Hydroxymethyl-7,8-dihydropterin diphosphate; 7,8-Dihydroneopterin; 7,8-Dihydroneopterin 3'-triphosphate; Formamidopyrimidine nucleoside triphosphate; 2,5-Diaminopyrimidine nucleoside triphosphate; Molybdopterin; Dihydroneopterin phosphate; Neopterin; 7,8-Dihydromethanopterin; 2,5-Diamino-6-(5'-triphosphoryl-3',4'-trihydroxy-2'-oxopentyl)-amino-4-oxopyrimidine; Biopterin; THF-L-glutamate; 4-Amino-4-deoxychorismate; 4a-Hydroxytetrahydrobiopterin; 7-Cyano-7-carbaguanine; 7-Aminomethyl-7-carbaguanine; Molybdoenzyme molybdenum cofactor; Precursor Z; Tetrahydrosarcinapterin; Adenylated molybdopterin; Guanylyl molybdenum cofactor; 6-Carboxy-5,6,7,8-tetrahydropterin; 7-Carboxy-7-carbaguanine; L-threo-Tetrahydrobiopterin; 4-(beta-D-Ribofuranosyl)aniline 5'-phosphate; N-[(7,8-Dihydropterin-6-yl)methyl]-4-(beta-D-ribofuranosyl)aniline 5'-phosphate; 7,8-Dihydroneopterin 2'-phosphate; 7,8-Dihydroneopterin 2',3'-cyclic phosphate; 5,6,7,8-Tetrahydromonapterin; 7,8-Dihydromonapterin; 7,8-Dihydroxanthopterin; 7,8-Dihydromonapterin 3'-triphosphate; 4-(beta-D-Ribofuranosyl)phenol 5'-phosphate; (8S)-3',8-Cyclo-7,8-dihydroguanosine 5'-triphosphate; Cytidylyl molybdenum cofactor; Thio-molybdenum cofactor; 6-(1'-Hydroxy-2'-oxopropyl)-tetrahydropterin

Modules complete in this genome
- Molybdenum cofactor biosynthesis, GTP => molybdenum cofactor (M00880)

Related pathways
- Purine metabolism; Benzoate degradation; Phenylalanine, tyrosine and tryptophan biosynthesis; One carbon pool by folate; Methane metabolism
